Malonyl-CoA biosynthesis in Anopheles darlingi

Class: Lipid metabolism. Proteins placed by automatic annotation (unreviewed entries).

Sub-pathway: malonyl-CoA from acetyl-CoA
Step 1 of 1: biotin carboxylase (EC 6.3.4.14); acetyl-CoA carboxylase (EC 6.4.1.2). Genes: ADAC007626 (W5JD41)
  N(6)-biotinyl-L-lysyl-[protein] + hydrogencarbonate + ATP = N(6)-carboxybiotinyl-L-lysyl-[protein] + ADP + phosphate + H(+) [RHEA:13501]
  hydrogencarbonate + acetyl-CoA + ATP = malonyl-CoA + ADP + phosphate + H(+) [RHEA:11308]
